Pathway: Purine metabolism - Rhizobium sp. Kim5
KEGG pathway rhk00230
Organism: Rhizobium sp. Kim5 (Prokaryotes > Bacteria > Alphaproteobacteria > Rhizobium)
Genes are placed on KEGG's reference pathway by orthology. The organism may not use every step.
Class: Metabolism > Nucleotide metabolism

De novo purine biosynthesis, PRPP + glutamine => IMP (module M00048, complete in this genome):
Step 1: 5-Phospho-alpha-D-ribose 1-diphosphate + L-Glutamine => 5-Phosphoribosylamine. 5-Phosphoribosylamine + Diphosphate + L-Glutamate <=> L-Glutamine + 5-Phospho-alpha-D-ribose 1-diphosphate + H2O (R01072, EC 2.4.2.14). Catalysed by amidophosphoribosyltransferase: purF (Kim5_CH01565).
Step 2: 5-Phosphoribosylamine => 5'-Phosphoribosylglycinamide. ATP + 5-Phosphoribosylamine + Glycine <=> ADP + Orthophosphate + 5'-Phosphoribosylglycinamide (R04144, EC 6.3.4.13). Catalysed by phosphoribosylamine---glycine ligase: purD (Kim5_CH01006).
Step 3: 5'-Phosphoribosylglycinamide => 5'-Phosphoribosyl-N-formylglycinamide. 10-Formyltetrahydrofolate + 5'-Phosphoribosylglycinamide <=> Tetrahydrofolate + 5'-Phosphoribosyl-N-formylglycinamide (R04325, EC 2.1.2.2). Catalysed by phosphoribosylglycinamide formyltransferase 1: purN (Kim5_CH01614).
Step 4: 5'-Phosphoribosyl-N-formylglycinamide => 2-(Formamido)-N1-(5'-phosphoribosyl)acetamidine. ATP + 5'-Phosphoribosyl-N-formylglycinamide + L-Glutamine + H2O <=> ADP + Orthophosphate + 2-(Formamido)-N1-(5'-phosphoribosyl)acetamidine + L-Glutamate (R04463, EC 6.3.5.3). Catalysed by phosphoribosylformylglycinamidine synthase subunit PurS: purS (Kim5_CH02415); phosphoribosylformylglycinamidine synthase subunit PurQ / glutaminase: purQ (Kim5_CH02417); phosphoribosylformylglycinamidine synthase subunit PurL: purL (Kim5_CH02422).
Step 5: 2-(Formamido)-N1-(5'-phosphoribosyl)acetamidine => Aminoimidazole ribotide. ATP + 2-(Formamido)-N1-(5'-phosphoribosyl)acetamidine <=> ADP + Orthophosphate + Aminoimidazole ribotide (R04208, EC 6.3.3.1). Catalysed by phosphoribosylformylglycinamidine cyclo-ligase: purM (Kim5_CH01615).
Step 6: Aminoimidazole ribotide => 5-Carboxyamino-1-(5-phospho-D-ribosyl)imidazole. ATP + Aminoimidazole ribotide + HCO3- <=> ADP + Orthophosphate + 5-Carboxyamino-1-(5-phospho-D-ribosyl)imidazole (R07404, EC 6.3.4.18). Catalysed by 5-(carboxyamino)imidazole ribonucleotide synthase: purK (Kim5_CH03873).
Step 7: 5-Carboxyamino-1-(5-phospho-D-ribosyl)imidazole <=> 1-(5-Phospho-D-ribosyl)-5-amino-4-imidazolecarboxylate (R07405, EC 5.4.99.18). Catalysed by 5-(carboxyamino)imidazole ribonucleotide mutase: purE (Kim5_CH03872).
Step 8: 1-(5-Phospho-D-ribosyl)-5-amino-4-imidazolecarboxylate <=> 1-(5'-Phosphoribosyl)-5-amino-4-(N-succinocarboxamide)-imidazole. ATP + 1-(5-Phospho-D-ribosyl)-5-amino-4-imidazolecarboxylate + L-Aspartate <=> ADP + Orthophosphate + 1-(5'-Phosphoribosyl)-5-amino-4-(N-succinocarboxamide)-imidazole (R04591, EC 6.3.2.6). Catalysed by phosphoribosylaminoimidazole-succinocarboxamide synthase: purC-1 (Kim5_CH02414), purC-2 (Kim5_CH03704).
Step 9: 1-(5'-Phosphoribosyl)-5-amino-4-(N-succinocarboxamide)-imidazole <=> 1-(5'-Phosphoribosyl)-5-amino-4-imidazolecarboxamide. 1-(5'-Phosphoribosyl)-5-amino-4-(N-succinocarboxamide)-imidazole <=> Fumarate + 1-(5'-Phosphoribosyl)-5-amino-4-imidazolecarboxamide (R04559, EC 4.3.2.2). Catalysed by adenylosuccinate lyase: purB (Kim5_CH02408).
Step 10: 1-(5'-Phosphoribosyl)-5-amino-4-imidazolecarboxamide => 1-(5'-Phosphoribosyl)-5-formamido-4-imidazolecarboxamide. 10-Formyltetrahydrofolate + 1-(5'-Phosphoribosyl)-5-amino-4-imidazolecarboxamide <=> Tetrahydrofolate + 1-(5'-Phosphoribosyl)-5-formamido-4-imidazolecarboxamide (R04560, EC 2.1.2.3). Catalysed by phosphoribosylaminoimidazolecarboxamide formyltransferase / IMP cyclohydrolase: purH (Kim5_CH04472).
Step 11: 1-(5'-Phosphoribosyl)-5-formamido-4-imidazolecarboxamide <=> IMP. IMP + H2O <=> 1-(5'-Phosphoribosyl)-5-formamido-4-imidazolecarboxamide (R01127, EC 3.5.4.10). Catalysed by phosphoribosylaminoimidazolecarboxamide formyltransferase / IMP cyclohydrolase: purH.

Adenine ribonucleotide degradation, AMP => Urate (module M00958, complete in this genome):
Step 1: AMP => IMP. Reaction R00181. No gene is listed for this step.
Step 2: IMP => Inosine. IMP + H2O <=> Inosine + Orthophosphate (R01126, EC 3.1.3.5). Catalysed by 5'/3'-nucleotidase: surE-1 (Kim5_CH01963), surE-2 (Kim5_PD00133); 5'-nucleotidase / UDP-sugar diphosphatase: Kim5_CH03897.
Step 3: From the substrate of step 1: AMP => Adenosine. AMP + H2O <=> Adenosine + Orthophosphate (R00183, EC 3.1.3.5). Catalysed by 5'/3'-nucleotidase: surE-1, surE-2; 5'-nucleotidase / UDP-sugar diphosphatase: Kim5_CH03897.
Step 4: Adenosine => Inosine. Adenosine + H2O <=> Inosine + Ammonia (R01560, EC 3.5.4.4). Catalysed by adenosine deaminase: Kim5_CH00217; purine-nucleoside/S-methyl-5'-thioadenosine phosphorylase / adenosine deaminase: Kim5_CH03283.
Step 5: Inosine <=> Hypoxanthine. Inosine + Orthophosphate <=> Hypoxanthine + alpha-D-Ribose 1-phosphate (R01863, EC 2.4.2.1). Catalysed by purine-nucleoside phosphorylase: deoD (Kim5_CH00212); purine-nucleoside/S-methyl-5'-thioadenosine phosphorylase / adenosine deaminase: Kim5_CH03283.
Step 6: Hypoxanthine => Xanthine. Hypoxanthine + NAD+ + H2O <=> Xanthine + NADH + H+ (R01768, EC 1.17.1.4). Catalysed by xanthine dehydrogenase small subunit: xdhA (Kim5_CH03391); xanthine dehydrogenase large subunit: xdhB (Kim5_CH03392).
Step 7: Xanthine => Urate. Xanthine + NAD+ + H2O <=> Urate + NADH + H+ (R02103, EC 1.17.1.4). Catalysed by xanthine dehydrogenase small subunit: xdhA; xanthine dehydrogenase large subunit: xdhB.

Guanine ribonucleotide biosynthesis, IMP => GDP,GTP (module M00050, complete in this genome):
Step 1: IMP => Xanthosine 5'-phosphate. IMP + NAD+ + H2O <=> Xanthosine 5'-phosphate + NADH + H+ (R01130, EC 1.1.1.205). Catalysed by IMP dehydrogenase: guaB (Kim5_CH00912).
Step 2: Xanthosine 5'-phosphate => GMP. ATP + Xanthosine 5'-phosphate + Ammonia <=> AMP + Diphosphate + GMP (R01230, EC 6.3.5.2). Catalysed by GMP synthase (glutamine-hydrolysing): guaA (Kim5_CH00310), Kim5_CH04269. Alternatively: ATP + Xanthosine 5'-phosphate + L-Glutamine + H2O <=> AMP + Diphosphate + GMP + L-Glutamate (R01231, EC 6.3.5.2). Catalysed by GMP synthase (glutamine-hydrolysing): guaA, Kim5_CH04269.
Step 3: GMP <=> GDP. ATP + GMP <=> ADP + GDP (R00332, EC 2.7.4.8). Catalysed by guanylate kinase: gmk (Kim5_CH01582).
Step 4: GDP <=> GTP. ATP + GDP <=> ADP + GTP (R00330, EC 2.7.4.6). Catalysed by nucleoside-diphosphate kinase: ndk (Kim5_CH01599).

Adenine ribonucleotide biosynthesis, IMP => ADP,ATP (module M00049, complete in this genome):
Step 1: IMP => N6-(1,2-Dicarboxyethyl)-AMP. GTP + IMP + L-Aspartate <=> GDP + Orthophosphate + N6-(1,2-Dicarboxyethyl)-AMP (R01135, EC 6.3.4.4). Catalysed by adenylosuccinate synthase: Kim5_PA00012, purA (Kim5_CH03618), Kim5_CH04286.
Step 2: N6-(1,2-Dicarboxyethyl)-AMP => AMP. N6-(1,2-Dicarboxyethyl)-AMP <=> Fumarate + AMP (R01083, EC 4.3.2.2). Catalysed by adenylosuccinate lyase: purB.
Step 3: AMP <=> ADP. ATP + AMP <=> 2 ADP (R00127, EC 2.7.4.3). Catalysed by adenylate kinase: adk (Kim5_CH01831).
Step 4: ADP <=> ATP. ATP + NDP <=> ADP + Nucleoside triphosphate (R00331, EC 2.7.4.6). Catalysed by nucleoside-diphosphate kinase: ndk.

Deoxyribonucleotide biosynthesis, ADP/GDP/CDP/UDP => dATP/dGTP/dCTP/dUTP (module M00053, complete in this genome):
Step 1: ADP => dADP. dADP + Thioredoxin disulfide + H2O <=> Thioredoxin + ADP (R02017, EC 1.17.4.1). Catalysed by ribonucleoside-diphosphate reductase alpha chain: nrdE (Kim5_CH04078), nrdJ (Kim5_CH01892); ribonucleoside-diphosphate reductase beta chain: nrdF (Kim5_CH04077).
Step 2: dADP <=> dATP. ATP + dADP <=> ADP + dATP (R01137, EC 2.7.4.6). Catalysed by nucleoside-diphosphate kinase: ndk.
Step 3: New starting compound: GDP => dGDP. dGDP + Thioredoxin disulfide + H2O <=> GDP + Thioredoxin (R02019, EC 1.17.4.1). Catalysed by ribonucleoside-diphosphate reductase alpha chain: nrdE, nrdJ; ribonucleoside-diphosphate reductase beta chain: nrdF.
Step 4: dGDP <=> dGTP. ATP + dGDP <=> ADP + dGTP (R01857, EC 2.7.4.6). Catalysed by nucleoside-diphosphate kinase: ndk.
Step 5: New starting compound: CDP => dCDP. dCDP + Thioredoxin disulfide + H2O <=> Thioredoxin + CDP (R02024, EC 1.17.4.1). Catalysed by ribonucleoside-diphosphate reductase alpha chain: nrdE, nrdJ; ribonucleoside-diphosphate reductase beta chain: nrdF.
Step 6: dCDP => dCTP. ATP + dCDP <=> ADP + dCTP (R02326, EC 2.7.4.6). Catalysed by nucleoside-diphosphate kinase: ndk.
Step 7: New starting compound: UDP => dUDP. dUDP + Thioredoxin disulfide + H2O <=> Thioredoxin + UDP (R02018, EC 1.17.4.1). Catalysed by ribonucleoside-diphosphate reductase alpha chain: nrdE, nrdJ; ribonucleoside-diphosphate reductase beta chain: nrdF.
Step 8: dUDP => dUTP. ATP + dUDP <=> ADP + dUTP (R02331, EC 2.7.4.6). Catalysed by nucleoside-diphosphate kinase: ndk.

Guanine ribonucleotide degradation, GMP => Urate (module M00959, complete in this genome):
Step 1: GMP => Guanosine. GMP + H2O <=> Guanosine + Orthophosphate (R01227, EC 3.1.3.5). Catalysed by 5'/3'-nucleotidase: surE-1, surE-2; 5'-nucleotidase / UDP-sugar diphosphatase: Kim5_CH03897.
Step 2: Guanosine <=> Guanine. Guanosine + Orthophosphate <=> Guanine + alpha-D-Ribose 1-phosphate (R02147, EC 2.4.2.1). Catalysed by purine-nucleoside phosphorylase: deoD; purine-nucleoside/S-methyl-5'-thioadenosine phosphorylase / adenosine deaminase: Kim5_CH03283.
Step 3: Guanine => Xanthine. Guanine + H2O <=> Xanthine + Ammonia (R01676, EC 3.5.4.3). Catalysed by guanine deaminase: guaD (Kim5_CH03399).
Step 4: Xanthine => Urate. Reaction R02103 (xdhA, xdhB), as in step 7 of module M00958.

Further reactions:
* 5-Hydroxyisourate => 5-Hydroxy-2-oxo-4-ureido-2,5-dihydro-1H-imidazole-5-carboxylate. 5-Hydroxyisourate + H2O <=> 5-Hydroxy-2-oxo-4-ureido-2,5-dihydro-1H-imidazole-5-carboxylate (R06601, EC 3.5.2.17). Catalysed by 5-hydroxyisourate hydrolase: Kim5_CH03411.
* (S)-Allantoin <=> Allantoate. (S)-Allantoin + H2O <=> Allantoate (R02425, EC 3.5.2.5). Catalysed by allantoinase: Kim5_CH00370; allantoinase: Kim5_CH03415.
* D-Ribose 5-phosphate => 5-Phospho-alpha-D-ribose 1-diphosphate. ATP + D-Ribose 5-phosphate <=> AMP + 5-Phospho-alpha-D-ribose 1-diphosphate (R01049, EC 2.7.6.1). Catalysed by ribose-phosphate pyrophosphokinase: prs (Kim5_CH03286).
* 1-(5'-Phosphoribosyl)-5-amino-4-imidazolecarboxamide <=> 5-Amino-4-imidazolecarboxyamide. 1-(5'-Phosphoribosyl)-5-amino-4-imidazolecarboxamide + Diphosphate <=> 5-Amino-4-imidazolecarboxyamide + 5-Phospho-alpha-D-ribose 1-diphosphate (R04378, EC 2.4.2.7). Catalysed by adenine phosphoribosyltransferase: apt-2 (Kim5_PA00495), apt-1 (Kim5_CH03300).
* AMP => Adenine. AMP + H2O <=> Adenine + D-Ribose 5-phosphate (R00182, EC 3.2.2.4). Catalysed by AMP nucleosidase: amn (Kim5_CH01496).
* Adenine => Hypoxanthine. Adenine + H2O <=> Hypoxanthine + Ammonia (R01244, EC 3.5.4.2). Catalysed by adenine deaminase: ade-1 (Kim5_CH03360), ade-2 (Kim5_CH03715).
* Hypoxanthine => IMP. IMP + Diphosphate <=> Hypoxanthine + 5-Phospho-alpha-D-ribose 1-diphosphate (R01132, EC 2.4.2.8). Catalysed by hypoxanthine phosphoribosyltransferase: hpt (Kim5_CH04150).
* Adenine <=> Deoxyadenosine. Deoxyadenosine + Orthophosphate <=> Adenine + 2-Deoxy-D-ribose 1-phosphate (R02557, EC 2.4.2.1). Catalysed by purine-nucleoside phosphorylase: deoD.
* dAMP <=> dADP. ATP + dAMP <=> ADP + dADP (R01547, EC 2.7.4.3). Catalysed by adenylate kinase: adk.
* dAMP <=> Deoxyadenosine. dAMP + H2O <=> Deoxyadenosine + Orthophosphate (R02088, EC 3.1.3.5, 3.1.3.89). Catalysed by 5'/3'-nucleotidase: surE-1, surE-2; 5'-nucleotidase: Kim5_PA00010, Kim5_CH01541; 5'-nucleotidase / UDP-sugar diphosphatase: Kim5_CH03897.
* Deoxyadenosine => Deoxyinosine. Deoxyadenosine + H2O <=> Deoxyinosine + Ammonia (R02556, EC 3.5.4.4). Catalysed by adenosine deaminase: Kim5_CH00217.
* Deoxyinosine <=> Hypoxanthine. Deoxyinosine + Orthophosphate <=> Hypoxanthine + 2-Deoxy-D-ribose 1-phosphate (R02748, EC 2.4.2.1). Catalysed by purine-nucleoside phosphorylase: deoD.
* AMP <=> Adenine. AMP + Diphosphate <=> Adenine + 5-Phospho-alpha-D-ribose 1-diphosphate (R00190, EC 2.4.2.7). Catalysed by adenine phosphoribosyltransferase: apt-2, apt-1.
* Adenosine <=> Adenine. Adenosine + Orthophosphate <=> Adenine + alpha-D-Ribose 1-phosphate (R01561, EC 2.4.2.1). Catalysed by purine-nucleoside phosphorylase: deoD; purine-nucleoside/S-methyl-5'-thioadenosine phosphorylase / adenosine deaminase: Kim5_CH03283.
* Xanthine => Xanthosine 5'-phosphate. Xanthosine 5'-phosphate + Diphosphate <=> Xanthine + 5-Phospho-alpha-D-ribose 1-diphosphate (R02142, EC 2.4.2.22, 2.4.2.8). Catalysed by hypoxanthine phosphoribosyltransferase: hpt; xanthine phosphoribosyltransferase: gpt (Kim5_CH01893).
* Xanthosine 5'-phosphate => Xanthosine. Xanthosine 5'-phosphate + H2O <=> Xanthosine + Orthophosphate (R02719, EC 3.1.3.5). Catalysed by 5'/3'-nucleotidase: surE-1, surE-2; 5'-nucleotidase / UDP-sugar diphosphatase: Kim5_CH03897.
* Xanthosine <=> Xanthine. Xanthosine + Orthophosphate <=> Xanthine + alpha-D-Ribose 1-phosphate (R02297, EC 2.4.2.1). Catalysed by purine-nucleoside phosphorylase: deoD.
* (S)-Allantoin <=> (R)(-)-Allantoin (R03925, EC 5.1.99.3). Catalysed by allantoin racemase: Kim5_CH03124.
* (S)-Ureidoglycine => (S)-Ureidoglycolate. (S)-Ureidoglycine + H2O <=> (S)-Ureidoglycolate + Ammonia (R05554, EC 3.5.3.26). Catalysed by (S)-ureidoglycine aminohydrolase: Kim5_PB00314.
* (S)-Ureidoglycolate <=> Urea + Glyoxylate. (S)-Ureidoglycolate <=> Glyoxylate + Urea (R00776, EC 4.3.2.3). Catalysed by ureidoglycolate lyase: allA (Kim5_CH03412).
* Urea => HCO3- + Ammonia. Urea + 2 H2O <=> HCO3- + 2 Ammonia (R13420, EC 3.5.1.5). Catalysed by urease subunit alpha: ureC (Kim5_CH03580); urease subunit beta: ureB (Kim5_CH03583); urease subunit gamma: ureA (Kim5_CH03585).
* ATP => AMP. ATP + H2O <=> AMP + Diphosphate (R00087, EC 3.6.1.9). Catalysed by nucleoside triphosphate diphosphatase: mazG (Kim5_CH02120).
* ATP => 3',5'-Cyclic AMP. ATP <=> 3',5'-Cyclic AMP + Diphosphate (R00089, EC 4.6.1.1). Catalysed by adenylate cyclase: Kim5_PB00222, Kim5_CH01346, Kim5_CH02698, Kim5_CH03225, Kim5_CH03961, Kim5_CH03962, Kim5_CH04064, Kim5_CH04076, Kim5_CH03941, Kim5_CH02293, Kim5_CH02623, Kim5_CH02849, Kim5_PB00045, Kim5_PB00051, Kim5_PB00055, cya-4 (Kim5_CH01621), Kim5_PD00184, Kim5_CH02640, Kim5_CH02247, Kim5_CH03022, Kim5_CH02836, cya-2 (Kim5_CH01203), cya-3 (Kim5_CH01207).
* Guanine => GMP. GMP + Diphosphate <=> Guanine + 5-Phospho-alpha-D-ribose 1-diphosphate (R01229, EC 2.4.2.22, 2.4.2.8). Catalysed by hypoxanthine phosphoribosyltransferase: hpt; xanthine phosphoribosyltransferase: gpt.
* dGTP => dGMP. dGTP + H2O <=> dGMP + Diphosphate (R01855, EC 3.6.1.-). Catalysed by XTP/dITP diphosphohydrolase: Kim5_CH00380.
* dGMP <=> Deoxyguanosine. dGMP + H2O <=> Deoxyguanosine + Orthophosphate (R01968, EC 3.1.3.5, 3.1.3.89). Catalysed by 5'/3'-nucleotidase: surE-1, surE-2; 5'-nucleotidase: Kim5_PA00010, Kim5_CH01541; 5'-nucleotidase / UDP-sugar diphosphatase: Kim5_CH03897.
* dGMP <=> dGDP. ATP + dGMP <=> ADP + dGDP (R02090, EC 2.7.4.8). Catalysed by guanylate kinase: gmk.
* N6-Succino-2-amino-2'-deoxyadenylate => dZMP. N6-Succino-2-amino-2'-deoxyadenylate <=> dZMP + Fumarate (R12851, EC 4.3.2.2). Catalysed by adenylosuccinate lyase: purB.
* dZMP => dZDP. dZMP + ATP <=> dZDP + ADP (R12852, EC 2.7.4.8). Catalysed by guanylate kinase: gmk.
* dZDP => dZTP. dZDP + ATP <=> dZTP + ADP (R12853, EC 2.7.4.6). Catalysed by nucleoside-diphosphate kinase: ndk.
* Deoxyguanosine <=> Guanine. Deoxyguanosine + Orthophosphate <=> Guanine + 2-Deoxy-D-ribose 1-phosphate (R01969, EC 2.4.2.1). Catalysed by purine-nucleoside phosphorylase: deoD.
* dGTP => Deoxyguanosine. dGTP + H2O <=> Deoxyguanosine + Triphosphate (R01856, EC 3.1.5.1). Catalysed by dGTPase: Kim5_CH01953.
* GTP => GMP. GTP + H2O <=> GMP + Diphosphate (R00426, EC 3.6.1.9). Catalysed by nucleoside triphosphate diphosphatase: mazG.
* GTP => Guanosine 3'-diphosphate 5'-triphosphate. ATP + GTP <=> AMP + Guanosine 3'-diphosphate 5'-triphosphate (R00429, EC 2.7.6.5). Catalysed by GTP diphosphokinase / guanosine-3',5'-bis(diphosphate) 3'-diphosphatase: relA (Kim5_CH01523); GTP pyrophosphokinase: Kim5_PA00015.
* Guanosine 3'-diphosphate 5'-triphosphate <=> Guanosine 3',5'-bis(diphosphate). Guanosine 3'-diphosphate 5'-triphosphate + H2O <=> Guanosine 3',5'-bis(diphosphate) + Orthophosphate (R03409, EC 3.6.1.11, 3.6.1.40). Catalysed by exopolyphosphatase / guanosine-5'-triphosphate,3'-diphosphate pyrophosphatase: Kim5_CH00907, Kim5_CH01619.
* Guanosine 3',5'-bis(diphosphate) <=> GDP. Guanosine 3',5'-bis(diphosphate) + H2O <=> GDP + Diphosphate (R00336, EC 3.1.7.2). Catalysed by GTP diphosphokinase / guanosine-3',5'-bis(diphosphate) 3'-diphosphatase: relA.
* GTP => 3',5'-Cyclic GMP. GTP <=> 3',5'-Cyclic GMP + Diphosphate (R00434, EC 4.6.1.1). Catalysed by adenylate cyclase: Kim5_PB00222, Kim5_CH01346, Kim5_CH02698, Kim5_CH03225, Kim5_CH03961, Kim5_CH03962, Kim5_CH04064, Kim5_CH04076, Kim5_CH03941, Kim5_CH02293, Kim5_CH02623, Kim5_CH02849, Kim5_PB00045, Kim5_PB00051, Kim5_PB00055, cya-4, Kim5_PD00184, Kim5_CH02640, Kim5_CH02247, Kim5_CH03022, Kim5_CH02836, cya-2, cya-3.
* IDP <=> ITP. ATP + IDP <=> ADP + ITP (R00722, EC 2.7.4.6). Catalysed by nucleoside-diphosphate kinase: ndk.
* ITP => IMP. ITP + H2O <=> IMP + Diphosphate (R00720, EC 3.6.1.66). Catalysed by XTP/dITP diphosphohydrolase: Kim5_CH00380; nucleoside triphosphate diphosphatase: mazG.
* alpha-D-Ribose 1-phosphate <=> D-Ribose 5-phosphate (R01057, EC 5.4.2.2, 5.4.2.7). Catalysed by phosphoglucomutase: pgm (Kim5_CH03952); phosphopentomutase: deoB (Kim5_CH00218).
* XTP => Xanthosine 5'-phosphate. XTP + H2O <=> Xanthosine 5'-phosphate + Diphosphate (R02720, EC 3.6.1.66). Catalysed by XTP/dITP diphosphohydrolase: Kim5_CH00380.
* dIDP <=> dITP. ATP + dIDP <=> ADP + dITP (R03530, EC 2.7.4.6). Catalysed by nucleoside-diphosphate kinase: ndk.
* dITP => 2'-Deoxyinosine 5'-phosphate. dITP + H2O <=> 2'-Deoxyinosine 5'-phosphate + Diphosphate (R03531, EC 3.6.1.66). Catalysed by XTP/dITP diphosphohydrolase: Kim5_CH00380.
* 2',3'-Cyclic AMP => 3'-AMP. 2',3'-Cyclic AMP + H2O <=> 3'-AMP (R03537, EC 3.1.4.16). Catalysed by 2',3'-cyclic-nucleotide 2'-phosphodiesterase / 3'-nucleotidase: cpdB (Kim5_CH01904); 2',3'-cyclic-nucleotide 2'-phosphodiesterase: Kim5_CH03794.
* 3'-AMP => Adenosine. 3'-AMP + H2O <=> Adenosine + Orthophosphate (R01562, EC 3.1.3.6). Catalysed by 2',3'-cyclic-nucleotide 2'-phosphodiesterase / 3'-nucleotidase: cpdB; 5'/3'-nucleotidase: surE-1, surE-2.
* 2',3'-Cyclic GMP => Guanosine 3'-phosphate. 2',3'-Cyclic GMP + H2O <=> Guanosine 3'-phosphate (R05135, EC 3.1.4.16). Catalysed by 2',3'-cyclic-nucleotide 2'-phosphodiesterase / 3'-nucleotidase: cpdB; 2',3'-cyclic-nucleotide 2'-phosphodiesterase: Kim5_CH03794.
* Guanosine 3'-phosphate => Guanosine. Guanosine 3'-phosphate + H2O <=> Guanosine + Orthophosphate (R02148, EC 3.1.3.6). Catalysed by 2',3'-cyclic-nucleotide 2'-phosphodiesterase / 3'-nucleotidase: cpdB; 5'/3'-nucleotidase: surE-1, surE-2.
* Sulfate => Adenylyl sulfate. ATP + Sulfate <=> Diphosphate + Adenylyl sulfate (R00529, EC 2.7.7.4). Catalysed by sulfate adenylyltransferase subunit 1: cysN (Kim5_CH01259); sulfate adenylyltransferase subunit 2: cysD (Kim5_CH01260).

Modules complete in this genome:
* De novo purine biosynthesis, PRPP + glutamine => IMP (M00048)
* Adenine ribonucleotide biosynthesis, IMP => ADP,ATP (M00049)
* Guanine ribonucleotide biosynthesis, IMP => GDP,GTP (M00050)
* Deoxyribonucleotide biosynthesis, ADP/GDP/CDP/UDP => dATP/dGTP/dCTP/dUTP (M00053)
* PRPP biosynthesis, ribose-5P => PRPP (M00005)
* Guanine ribonucleotide degradation, GMP => Urate (M00959)
* Adenine ribonucleotide degradation, AMP => Urate (M00958)
